A KEGG organism pathway
Organism: Tardiphaga robiniae (Prokaryotes > Bacteria > Alphaproteobacteria > Tardiphaga)
The steps and any description are KEGG's general ones. This genome's genes are matched to them by orthology.

## Interactions and regulation (reference wiring, genes placed by orthology)
Key: -> activation, -| inhibition, => induced expression, =| repressed expression, --- binding, -+- dissociation, ..> indirect effect, -/- lost interaction, ... state change.
HB776_06360 [bjaI] is linked to HB776_06365 [bjaR1] via N-(4-Coumaroyl)-L-homoserine lactone
HB776_06365 [bjaR1] => HB776_06360 [bjaI]
HB776_18155 [traI] is linked to HB776_18150 [traR] via N-(3-Oxooctanoyl)homoserine lactone
HB776_18150 [traR] => HB776_18155 [traI]; trbB group (trbB, trbJ, HB776_31310 [trbC], HB776_31315 [trbD], HB776_31320 [trbE], HB776_18170 [trbI])
HB776_01015 [crp] group (HB776_01015 [crp], HB776_00270 [crp], HB776_09040 [crp], HB776_09350 [crp], HB776_18055 [crp], HB776_19110 [crp]) => HB776_00070 [zur]/HB776_27655 [zur]

## Genes
hfq (HB776_07970): RNA chaperone Hfq [K03666]
HB776_04990: 3-deoxy-7-phosphoheptulonate synthase class II [K01626; EC 2.5.1.54]
HB776_30440: PhzF family phenazine biosynthesis protein [K06998; EC 5.3.3.17]
HB776_24560: response regulator transcription factor [K07667]
HB776_06360: GNAT family N-acetyltransferase [K18096; EC 2.3.1.228, 2.3.1.229, 2.3.1.-]
HB776_06365: LuxR family transcriptional regulator [K18098]
HB776_18155: GNAT family N-acetyltransferase [K22955; EC 2.3.1.184]
HB776_18150: LuxR family transcriptional regulator [K19732]
trbB (HB776_31305): P-type conjugative transfer ATPase TrbB [K20527; EC 7.4.2.8]
HB776_31310: conjugal transfer protein TrbC [K20528]
HB776_31315: conjugal transfer protein [K20529]
HB776_31320: conjugal transfer protein TrbE [K20530; EC 7.4.2.8]
trbJ (HB776_31325): P-type conjugative transfer protein TrbJ [K20266]
HB776_18170: TrbI/VirB10 family protein [K20533]
HB776_10280: extracellular solute-binding protein [K02055]
HB776_12165: extracellular solute-binding protein [K02055]
HB776_12235: ABC transporter substrate-binding protein [K02055]
HB776_28810: extracellular solute-binding protein [K02055]
HB776_10275: ABC transporter permease subunit [K02053]
HB776_12155: ABC transporter permease subunit [K02053]
HB776_12160: ABC transporter permease [K02053]
HB776_12225: ABC transporter permease [K02053]
HB776_10290: ABC transporter permease subunit [K02053]
HB776_28825: ABC transporter permease subunit [K02053]
HB776_12230: ABC transporter permease [K02054]
HB776_28820: sugar ABC transporter permease [K02054]
HB776_12150: ABC transporter ATP-binding protein [K02052]
HB776_12220: ABC transporter ATP-binding protein [K02052]
HB776_10285: ABC transporter ATP-binding protein [K02052]
HB776_28815: ABC transporter ATP-binding protein [K02052]
HB776_04835: ABC transporter substrate-binding protein [K01999]
HB776_08080: ABC transporter substrate-binding protein [K01999]
HB776_00720: ABC transporter substrate-binding protein [K01999]
HB776_00905: ABC transporter substrate-binding protein [K01999]
HB776_01370: ABC transporter substrate-binding protein [K01999]
HB776_02490: ABC transporter substrate-binding protein [K01999]
HB776_02820: ABC transporter substrate-binding protein [K01999]
HB776_06680: ABC transporter substrate-binding protein [K01999]
HB776_08845: ABC transporter substrate-binding protein [K01999]
HB776_01695: ABC transporter substrate-binding protein [K01999]
HB776_01760: ABC transporter substrate-binding protein [K01999]
HB776_01765: ABC transporter substrate-binding protein [K01999]
HB776_03230: ABC transporter substrate-binding protein [K01999]
HB776_03280: branched-chain amino acid ABC transporter substrate-binding protein [K01999]
HB776_03320: ABC transporter substrate-binding protein [K01999]
HB776_09445: amino acid ABC transporter substrate-binding protein [K01999]
HB776_09490: ABC transporter substrate-binding protein [K01999]
HB776_13320: branched-chain amino acid ABC transporter substrate-binding protein [K01999]
HB776_13325: branched-chain amino acid ABC transporter substrate-binding protein [K01999]
HB776_13515: ABC transporter substrate-binding protein [K01999]
HB776_13895: ABC transporter substrate-binding protein [K01999]
HB776_13935: ABC transporter substrate-binding protein [K01999]
HB776_14735: ABC transporter substrate-binding protein [K01999]
HB776_17900: amino acid ABC transporter substrate-binding protein [K01999]
HB776_21425: ABC transporter substrate-binding protein [K01999]
HB776_21550: ABC transporter substrate-binding protein [K01999]
HB776_22255: ABC transporter substrate-binding protein [K01999]
HB776_23145: ABC transporter substrate-binding protein [K01999]
HB776_27075: ABC transporter substrate-binding protein [K01999]
HB776_25485: branched-chain amino acid ABC transporter substrate-binding protein [K01999]
HB776_25725: ABC transporter substrate-binding protein [K01999]
HB776_18460: ABC transporter substrate-binding protein [K01999]
HB776_19210: ABC transporter substrate-binding protein [K01999]
HB776_21820: amino acid ABC transporter substrate-binding protein [K01999]
HB776_21935: ABC transporter substrate-binding protein [K01999]
HB776_15910: ABC transporter substrate-binding protein [K01999]
HB776_15965: ABC transporter substrate-binding protein [K01999]
HB776_15970: ABC transporter substrate-binding protein [K01999]
HB776_15975: ABC transporter substrate-binding protein [K01999]
HB776_15985: ABC transporter substrate-binding protein [K01999]
HB776_16015: ABC transporter substrate-binding protein [K01999]
HB776_16020: ABC transporter substrate-binding protein [K01999]
HB776_16505: ABC transporter substrate-binding protein [K01999]
HB776_16540: ABC transporter substrate-binding protein [K01999]
HB776_10595: ABC transporter substrate-binding protein [K01999]
HB776_10600: ABC transporter substrate-binding protein [K01999]
HB776_15255: amino acid ABC transporter substrate-binding protein [K01999]
HB776_15380: amino acid ABC transporter substrate-binding protein [K01999]
HB776_15450: ABC transporter substrate-binding protein [K01999]
HB776_15980: ABC transporter substrate-binding protein [K01999]
HB776_25915: ABC transporter substrate-binding protein [K01999]
HB776_00480: amino acid ABC transporter substrate-binding protein [K01999]
HB776_17920: ABC transporter substrate-binding protein [K01999]
HB776_27590: ABC transporter substrate-binding protein [K01999]
HB776_27845: amino acid ABC transporter substrate-binding protein [K01999]
HB776_28640: ABC transporter substrate-binding protein [K01999]
HB776_28880: ABC transporter substrate-binding protein [K01999]
HB776_29260: amino acid ABC transporter substrate-binding protein [K01999]
HB776_30665: ABC transporter substrate-binding protein [K01999]
HB776_30670: ABC transporter substrate-binding protein [K01999]
HB776_04840: ABC transporter permease [K01997]
HB776_08075: branched-chain amino acid ABC transporter permease [K01997]
HB776_00715: branched-chain amino acid ABC transporter permease [K01997]
HB776_01690: branched-chain amino acid ABC transporter permease [K01997]
HB776_03240: branched-chain amino acid ABC transporter permease [K01997]
HB776_03275: branched-chain amino acid ABC transporter permease [K01997]
HB776_03325: branched-chain amino acid ABC transporter permease [K01997]
HB776_09440: branched-chain amino acid ABC transporter permease [K01997]
HB776_09485: branched-chain amino acid ABC transporter permease [K01997]
HB776_13300: branched-chain amino acid ABC transporter permease LivH [K01997]
HB776_13890: branched-chain amino acid ABC transporter permease [K01997]
HB776_17895: branched-chain amino acid ABC transporter permease [K01997]
HB776_17965: branched-chain amino acid ABC transporter permease [K01997]
HB776_21435: branched-chain amino acid ABC transporter permease [K01997]
HB776_22250: branched-chain amino acid ABC transporter permease [K01997]
HB776_25930: branched-chain amino acid ABC transporter permease [K01997]
HB776_25490: branched-chain amino acid ABC transporter permease [K01997]
HB776_25730: branched-chain amino acid ABC transporter permease [K01997]
HB776_18455: branched-chain amino acid ABC transporter permease [K01997]
HB776_19215: branched-chain amino acid ABC transporter permease [K01997]
HB776_21815: branched-chain amino acid ABC transporter permease [K01997]
HB776_16000: branched-chain amino acid ABC transporter permease [K01997]
HB776_16500: branched-chain amino acid ABC transporter permease [K01997]
HB776_16535: branched-chain amino acid ABC transporter permease [K01997]
HB776_10590: branched-chain amino acid ABC transporter permease [K01997]
HB776_15250: branched-chain amino acid ABC transporter permease [K01997]
HB776_15375: branched-chain amino acid ABC transporter permease [K01997]
HB776_15440: branched-chain amino acid ABC transporter permease [K01997]
HB776_00495: branched-chain amino acid ABC transporter permease [K01997]
HB776_27840: branched-chain amino acid ABC transporter permease [K01997]
HB776_28645: branched-chain amino acid ABC transporter permease [K01997]
HB776_28875: branched-chain amino acid ABC transporter permease [K01997]
HB776_29255: branched-chain amino acid ABC transporter permease [K01997]
HB776_30680: branched-chain amino acid ABC transporter permease [K01997]
HB776_08070: branched-chain amino acid ABC transporter ATP-binding protein/permease [K01995]
HB776_00710: branched-chain amino acid ABC transporter permease [K01998]
HB776_01685: branched-chain amino acid ABC transporter permease [K01998]
HB776_03235: branched-chain amino acid ABC transporter permease [K01998]
HB776_03270: branched-chain amino acid ABC transporter permease [K01998]
HB776_03330: branched-chain amino acid ABC transporter permease [K01998]
HB776_09435: branched-chain amino acid ABC transporter permease [K01998]
HB776_09480: branched-chain amino acid ABC transporter permease [K01998]
livM (HB776_13305): high-affinity branched-chain amino acid ABC transporter permease LivM [K01998]
HB776_13885: branched-chain amino acid ABC transporter ATP-binding protein/permease [K01995]
HB776_17890: branched-chain amino acid ABC transporter ATP-binding protein/permease [K01995]
HB776_17960: branched-chain amino acid ABC transporter permease [K01998]
HB776_21430: branched-chain amino acid ABC transporter permease [K01998]
HB776_22245: branched-chain amino acid ABC transporter permease [K01998]
HB776_25935: branched-chain amino acid ABC transporter permease [K01998]
HB776_25735: branched-chain amino acid ABC transporter permease [K01998]
HB776_18450: branched-chain amino acid ABC transporter permease [K01998]
HB776_19220: branched-chain amino acid ABC transporter ATP-binding protein/permease [K01995]
HB776_21810: branched-chain amino acid ABC transporter permease [K01998]
HB776_16005: branched-chain amino acid ABC transporter ATP-binding protein/permease [K01995]
HB776_16530: branched-chain amino acid ABC transporter permease [K01998]
HB776_10585: branched-chain amino acid ABC transporter permease [K01998]
HB776_15245: branched-chain amino acid ABC transporter permease [K01998]
HB776_15370: branched-chain amino acid ABC transporter permease [K01998]
HB776_15435: branched-chain amino acid ABC transporter permease [K01998]
HB776_16495: ATP-binding cassette domain-containing protein [K01995]
HB776_27835: branched-chain amino acid ABC transporter permease [K01998]
HB776_28650: branched-chain amino acid ABC transporter permease [K01998]
HB776_28870: branched-chain amino acid ABC transporter permease [K01998]
HB776_29250: branched-chain amino acid ABC transporter permease [K01998]
HB776_30675: branched-chain amino acid ABC transporter permease [K01998]
HB776_00500: branched-chain amino acid ABC transporter permease [K01998]
HB776_00705: ABC transporter ATP-binding protein [K01995]
HB776_04845: ABC transporter ATP-binding protein [K01995]
HB776_01680: ABC transporter ATP-binding protein [K01995]
HB776_03250: ABC transporter ATP-binding protein [K01995]
HB776_03265: ABC transporter ATP-binding protein [K01995]
HB776_03335: ABC transporter ATP-binding protein [K01995]
HB776_09430: ABC transporter ATP-binding protein [K01995]
HB776_09475: ABC transporter ATP-binding protein [K01995]
HB776_13310: ABC transporter ATP-binding protein [K01995]
HB776_15240: ABC transporter ATP-binding protein [K01995]
HB776_17955: ABC transporter ATP-binding protein [K01995]
HB776_21420: ABC transporter ATP-binding protein [K01995]
HB776_22240: ABC transporter ATP-binding protein [K01995]
HB776_25920: ABC transporter ATP-binding protein [K01995]
HB776_25500: ABC transporter ATP-binding protein [K01995]
HB776_25740: ABC transporter ATP-binding protein [K01995]
HB776_18445: ABC transporter ATP-binding protein [K01995]
HB776_21805: ABC transporter ATP-binding protein [K01995]
HB776_16525: ABC transporter ATP-binding protein [K01995]
HB776_00485: ABC transporter ATP-binding protein [K01995]
HB776_10610: ABC transporter ATP-binding protein [K01995]
HB776_15365: ABC transporter ATP-binding protein [K01995]
HB776_15430: ABC transporter ATP-binding protein [K01995]
HB776_27830: ABC transporter ATP-binding protein [K01995]
HB776_28655: ABC transporter ATP-binding protein [K01995]
HB776_28865: ABC transporter ATP-binding protein [K01995]
HB776_29245: ABC transporter ATP-binding protein [K01995]
HB776_30690: ABC transporter ATP-binding protein [K01995]
HB776_08065: ABC transporter ATP-binding protein [K01996]
HB776_00490: ABC transporter ATP-binding protein [K01996]
HB776_00700: ABC transporter ATP-binding protein [K01996]
HB776_04850: ABC transporter ATP-binding protein [K01996]
HB776_01675: ABC transporter ATP-binding protein [K01996]
HB776_03260: ABC transporter ATP-binding protein [K01996]
HB776_03225: ABC transporter ATP-binding protein [K01996]
HB776_03340: ABC transporter ATP-binding protein [K01996]
HB776_09425: ABC transporter ATP-binding protein [K01996]
HB776_09470: ABC transporter ATP-binding protein [K01996]
HB776_13315: ABC transporter ATP-binding protein [K01996]
HB776_15235: ABC transporter ATP-binding protein [K01996]
HB776_13880: ABC transporter ATP-binding protein [K01996]
HB776_17885: ABC transporter ATP-binding protein [K01996]
HB776_17950: ABC transporter ATP-binding protein [K01996]
HB776_21415: ABC transporter ATP-binding protein [K01996]
HB776_22235: ABC transporter ATP-binding protein [K01996]
HB776_25925: ABC transporter ATP-binding protein [K01996]
HB776_25505: ABC transporter ATP-binding protein [K01996]
HB776_25745: ABC transporter ATP-binding protein [K01996]
HB776_18440: ABC transporter ATP-binding protein [K01996]
HB776_19225: ABC transporter ATP-binding protein [K01996]
HB776_21800: ABC transporter ATP-binding protein [K01996]
HB776_16010: ABC transporter ATP-binding protein [K01996]
HB776_16520: ABC transporter ATP-binding protein [K01996]
HB776_10605: ABC transporter ATP-binding protein [K01996]
HB776_15360: ABC transporter ATP-binding protein [K01996]
HB776_15425: ABC transporter ATP-binding protein [K01996]
HB776_27825: ABC transporter ATP-binding protein [K01996]
HB776_28660: ABC transporter ATP-binding protein [K01996]
HB776_28860: ABC transporter ATP-binding protein [K01996]
HB776_29240: ABC transporter ATP-binding protein [K01996]
HB776_30685: ABC transporter ATP-binding protein [K01996]
HB776_22740: cadherin-like domain-containing protein [K20276]
HB776_00910: AMP-binding protein [K01897; EC 6.2.1.3]
HB776_00980: AMP-binding protein [K01897; EC 6.2.1.3]
HB776_03245: long-chain fatty acid--CoA ligase [K01897; EC 6.2.1.3]
HB776_09620: acyl--CoA ligase [K01897; EC 6.2.1.3]
HB776_14025: AMP-binding protein [K01897; EC 6.2.1.3]
HB776_21060: long-chain fatty acid--CoA ligase [K01897; EC 6.2.1.3]
HB776_18340: acyl--CoA ligase [K01897; EC 6.2.1.3]
HB776_20030: acyl--CoA ligase [K01897; EC 6.2.1.3]
pimA (HB776_30705): dicarboxylate--CoA ligase PimA [K01897; EC 6.2.1.3]
HB776_05355: long-chain fatty acid--CoA ligase [K01897; EC 6.2.1.3]
HB776_01015: Crp/Fnr family transcriptional regulator [K10914]
HB776_00270: Crp/Fnr family transcriptional regulator [K10914]
HB776_09040: cyclic nucleotide-binding domain-containing protein [K10914]
HB776_09350: Crp/Fnr family transcriptional regulator [K10914]
HB776_18055: Crp/Fnr family transcriptional regulator [K10914]
HB776_19110: Crp/Fnr family transcriptional regulator [K10914]
HB776_00070: transcriptional repressor [K09823]
HB776_27655: transcriptional repressor [K09823]
ribD (HB776_10900): bifunctional diaminohydroxyphosphoribosylaminopyrimidine deaminase/5-amino-6-(5-phosphoribosylamino)uracil reductase RibD [K11752; EC 3.5.4.26, 1.1.1.193]
HB776_04005: efflux RND transporter periplasmic adaptor subunit [K18306]
mexI (HB776_04010): MexW/MexI family multidrug efflux RND transporter permease subunit [K18307]
HB776_00665: ABC transporter substrate-binding protein [K02035]
HB776_00795: ABC transporter substrate-binding protein [K02035]
HB776_00800: ABC transporter substrate-binding protein [K02035]
HB776_00805: ABC transporter substrate-binding protein [K02035]
HB776_00845: ABC transporter substrate-binding protein [K02035]
HB776_00965: peptide ABC transporter [K02035]
HB776_00325: ABC transporter substrate-binding protein [K02035]
HB776_00425: ABC transporter substrate-binding protein [K02035]
HB776_09535: ABC transporter substrate-binding protein [K02035]
HB776_09540: ABC transporter substrate-binding protein [K02035]
HB776_12945: ABC transporter substrate-binding protein [K02035]
HB776_12950: ABC transporter substrate-binding protein [K02035]
HB776_14100: ABC transporter substrate-binding protein [K02035]
HB776_22510: ABC transporter substrate-binding protein [K02035]
HB776_18365: ABC transporter substrate-binding protein [K02035]
HB776_18665: ABC transporter substrate-binding protein [K02035]
HB776_19065: ABC transporter substrate-binding protein [K02035]
HB776_19070: ABC transporter substrate-binding protein [K02035]
HB776_28925: ABC transporter substrate-binding protein [K02035]
HB776_00660: ABC transporter permease [K02033]
HB776_00810: ABC transporter permease [K02033]
HB776_00840: ABC transporter permease [K02033]
HB776_00970: ABC transporter permease [K02033]
HB776_00320: ABC transporter permease [K02033]
HB776_00430: ABC transporter permease [K02033]
HB776_09530: ABC transporter permease [K02033]
HB776_12960: ABC transporter permease [K02033]
HB776_14105: ABC transporter permease [K02033]
HB776_18360: ABC transporter permease [K02033]
HB776_19060: ABC transporter permease [K02033]
HB776_22050: ABC transporter permease [K02033]
HB776_28930: ABC transporter permease [K02033]
HB776_22505: ABC transporter permease [K02033]
HB776_00655: ABC transporter permease [K02034]
HB776_00815: ABC transporter permease [K02034]
HB776_00835: ABC transporter permease [K02034]
HB776_00975: ABC transporter permease [K02034]
HB776_00315: ABC transporter permease [K02034]
HB776_00435: ABC transporter permease [K02034]
HB776_09525: ABC transporter permease [K02034]
HB776_12965: ABC transporter permease [K02034]
HB776_14110: ABC transporter permease [K02034]
HB776_22500: ABC transporter permease [K02034]
HB776_18355: ABC transporter permease [K02034]
HB776_19055: ABC transporter permease [K02034]
HB776_22055: ABC transporter permease [K02034]
HB776_28935: ABC transporter permease [K02034]
HB776_00830: ABC transporter ATP-binding protein [K02031]
HB776_00650: ABC transporter ATP-binding protein [K02031]
HB776_00820: ABC transporter ATP-binding protein [K02031]
HB776_00955: ABC transporter ATP-binding protein [K02031]
HB776_00310: ABC transporter ATP-binding protein [K02031]
HB776_00440: ABC transporter ATP-binding protein [K02031]
HB776_09520: ABC transporter ATP-binding protein [K02031]
HB776_12970: ABC transporter ATP-binding protein [K02031]
HB776_14115: ABC transporter ATP-binding protein [K02031]
HB776_22495: ABC transporter ATP-binding protein [K02031]
HB776_18350: ABC transporter ATP-binding protein [K02031]
HB776_19035: ABC transporter ATP-binding protein [K02031]
HB776_22060: ABC transporter ATP-binding protein [K02031]
HB776_28940: ABC transporter ATP-binding protein [K02031]
HB776_00305: ABC transporter ATP-binding protein [K02032]
HB776_14120: ATP-binding cassette domain-containing protein [K02032]
HB776_19050: ATP-binding cassette domain-containing protein [K02032]
HB776_00960: ATP-binding cassette domain-containing protein [K02032]
HB776_09515: ATP-binding cassette domain-containing protein [K02032]
yidC (HB776_27335): membrane protein insertase YidC [K03217]
secE (HB776_11990): preprotein translocase subunit SecE [K03073]
secG (HB776_06735): preprotein translocase subunit SecG [K03075]
secY (HB776_11765): preprotein translocase subunit SecY [K03076]
yajC (HB776_07010): preprotein translocase subunit YajC [K03210]
secA (HB776_21715): preprotein translocase subunit SecA [K03070; EC 7.4.2.8]
ftsY (HB776_24920): signal recognition particle-docking protein FtsY [K03110]
secB (HB776_24125): protein-export chaperone SecB [K03071]
ffh (HB776_24960): signal recognition particle protein [K03106; EC 3.6.5.4]

The pathway described above: Quorum sensing - Tardiphaga robiniae
KEGG pathway trb02024
Class: Cellular Processes > Cellular community - prokaryotes
